Pentose phosphate pathway - Micromonospora cathayae
KEGG pathway mcay00030
Organism: Micromonospora cathayae (Prokaryotes > Bacteria > Actinomycetota > Micromonospora)
Derived from the reference map by orthology, which does not show that the pathway is active here.
Only part of this genome's gene assignments is listed here.
Class: Metabolism > Carbohydrate metabolism

The pentose phosphate pathway is a process of glucose turnover that produces NADPH as reducing equivalents and pentoses as essential parts of nucleotides. There are two different phases in the pathway. One is irreversible oxidative phase in which glucose-6P is converted to ribulose-5P by oxidative decarboxylation, and NADPH is generated. The other is reversible non-oxidative phase in which phosphorylated sugars are interconverted to generate xylulose-5P, ribulose-5P, and ribose-5P. Phosphoribosyl pyrophosphate (PRPP) formed from ribose-5P is an activated compound used in the biosynthesis of histidine and purine/pyrimidine nucleotides. This pathway map also shows the Entner-Doudoroff pathway where 6-P-gluconate is dehydrated and then cleaved into pyruvate and glyceraldehyde-3P.

## Pentose phosphate pathway, oxidative phase, glucose-6P => ribulose-5P (module M00006, complete in this genome)
1. beta-D-Glucose 6-phosphate => D-Glucono-1,5-lactone 6-phosphate. beta-D-Glucose 6-phosphate + NADP+ <=> D-Glucono-1,5-lactone 6-phosphate + NADPH + H+ (R02736, EC 1.1.1.363, 1.1.1.49). Catalysed by glucose-6-phosphate 1-dehydrogenase: zwf (PVK37_27730). Alternatively: beta-D-Glucose 6-phosphate + NAD+ <=> D-Glucono-1,5-lactone 6-phosphate + NADH + H+ (R10907, EC 1.1.1.363). Catalysed by glucose-6-phosphate 1-dehydrogenase: zwf.
2. D-Glucono-1,5-lactone 6-phosphate => 6-Phospho-D-gluconate. D-Glucono-1,5-lactone 6-phosphate + H2O <=> 6-Phospho-D-gluconate (R02035, EC 3.1.1.31). Catalysed by 6-phosphogluconolactonase: pgl (PVK37_27740).
3. 6-Phospho-D-gluconate => D-Ribulose 5-phosphate. 6-Phospho-D-gluconate + NADP+ <=> D-Ribulose 5-phosphate + CO2 + NADPH + H+ (R01528, EC 1.1.1.44). Catalysed by 6-phosphogluconate dehydrogenase: gnd (PVK37_06290). Alternatively: 6-Phospho-D-gluconate + NAD+ <=> D-Ribulose 5-phosphate + CO2 + NADH + H+ (R10221, EC 1.1.1.343). Catalysed by 6-phosphogluconate dehydrogenase: gnd.

## Pentose phosphate pathway (Pentose phosphate cycle) (module M00004, partly present)
1. beta-D-Glucose 6-phosphate => D-Glucono-1,5-lactone 6-phosphate. Reaction R02736 (zwf), as in step 1 of module M00006. Alternatively: Reaction R10907 (zwf), as in step 1 of module M00006.
2. D-Glucono-1,5-lactone 6-phosphate => 6-Phospho-D-gluconate. Reaction R02035 (pgl), as in step 2 of module M00006.
3. 6-Phospho-D-gluconate => D-Ribulose 5-phosphate. Reaction R01528 (gnd), as in step 3 of module M00006. Alternatively: Reaction R10221 (gnd), as in step 3 of module M00006.
4. D-Ribulose 5-phosphate <=> D-Xylulose 5-phosphate (R01529, EC 5.1.3.1). Catalysed by ribulose-phosphate 3-epimerase: rpe (PVK37_17780).
5. From the product of step 3: D-Ribulose 5-phosphate <=> D-Ribose 5-phosphate. Reaction R01056.
6. D-Ribose 5-phosphate + D-Xylulose 5-phosphate <=> Sedoheptulose 7-phosphate + D-Glyceraldehyde 3-phosphate. Reaction R01641.
7. Sedoheptulose 7-phosphate + D-Glyceraldehyde 3-phosphate <=> D-Erythrose 4-phosphate + D-Fructose 6-phosphate (R08575, EC 2.2.1.2). Catalysed by transaldolase: tal (PVK37_27720).
8. D-Erythrose 4-phosphate + D-Xylulose 5-phosphate <=> D-Fructose 6-phosphate + D-Glyceraldehyde 3-phosphate. Reaction R01067.
9. D-Fructose 6-phosphate <=> alpha-D-Glucose 6-phosphate. Reaction R13199.
10. alpha-D-Glucose 6-phosphate <=> beta-D-Glucose 6-phosphate. Reaction R02739.

## Further reactions
- D-Fructose 1,6-bisphosphate <=> D-Glyceraldehyde 3-phosphate. D-Fructose 1,6-bisphosphate <=> Glycerone phosphate + D-Glyceraldehyde 3-phosphate (R01068, EC 4.1.2.13). Catalysed by fructose-bisphosphate aldolase, class II: fbaA (PVK37_06955).
- 2-Dehydro-3-deoxy-6-phospho-D-gluconate <=> D-Glyceraldehyde 3-phosphate + Pyruvate (R05605, EC 4.1.2.14). Catalysed by 2-dehydro-3-deoxyphosphogluconate aldolase / (4S)-4-hydroxy-2-oxoglutarate aldolase: eda (PVK37_24630).
- D-Fructose 1,6-bisphosphate => D-Fructose 6-phosphate. D-Fructose 1,6-bisphosphate + H2O <=> D-Fructose 6-phosphate + Orthophosphate (R00762, EC 3.1.3.11). Catalysed by fructose-1,6-bisphosphatase II: glpX (PVK37_10855).
- D-Ribose <=> D-Ribose 5-phosphate. ATP + D-Ribose <=> ADP + D-Ribose 5-phosphate (R01051, EC 2.7.1.15). Catalysed by ribokinase: PVK37_13265, PVK37_14225, PVK37_25460.
- alpha-D-Ribose 1-phosphate <=> D-Ribose 5-phosphate (R01057, EC 5.4.2.2). Catalysed by phosphoglucomutase: pgm (PVK37_16270).
- 2-Deoxy-D-ribose 5-phosphate <=> D-Glyceraldehyde 3-phosphate. 2-Deoxy-D-ribose 5-phosphate <=> D-Glyceraldehyde 3-phosphate + Acetaldehyde (R01066, EC 4.1.2.4). Catalysed by deoxyribose-phosphate aldolase: deoC (PVK37_10545), deoC (PVK37_25450).
- Deoxyribose <=> 2-Deoxy-D-ribose 5-phosphate. 2-Deoxy-D-ribose 5-phosphate + ADP <=> Deoxyribose + ATP (R02750, EC 2.7.1.15). Catalysed by ribokinase: PVK37_13265, PVK37_14225, PVK37_25460.

## Modules complete in this genome
- Pentose phosphate pathway, oxidative phase, glucose-6P => ribulose-5P (M00006)
- Pentose phosphate pathway, non-oxidative phase, fructose-6P => ribose-5P (M00007)
